Urea cycle in Fusarium mangiferae

Class: Nitrogen metabolism. Proteins placed by automatic annotation (unreviewed entries).

Sub-pathway: L-ornithine and urea from L-arginine
Step 1 of 1: arginase (EC 3.5.3.1). Genes: FMAN_10752 (A0A1L7UE65)
  L-arginine + H2O = urea + L-ornithine [RHEA:20569]
